A KEGG organism pathway
Organism: Persephonella marina (Prokaryotes > Bacteria > Aquificota > Persephonella)
Derived from the reference map by orthology, which does not show that the pathway is active here.

## Reaction sequence 1
(1) L-Aspartate => 4-Phospho-L-aspartate. ATP + L-Aspartate <=> ADP + 4-Phospho-L-aspartate (R00480, EC 2.7.2.4). Catalysed by aspartate kinase: PERMA_1634.
(2) 4-Phospho-L-aspartate => L-Aspartate 4-semialdehyde. L-Aspartate 4-semialdehyde + Orthophosphate + NADP+ <=> 4-Phospho-L-aspartate + NADPH + H+ (R02291, EC 1.2.1.11). Catalysed by aspartate-semialdehyde dehydrogenase: asd (PERMA_0373).
(3) L-Aspartate 4-semialdehyde => (2S,4S)-4-Hydroxy-2,3,4,5-tetrahydrodipicolinate. L-Aspartate 4-semialdehyde + Pyruvate <=> (2S,4S)-4-Hydroxy-2,3,4,5-tetrahydrodipicolinate + H2O (R10147, EC 4.3.3.7). Catalysed by 4-hydroxy-tetrahydrodipicolinate synthase: dapA (PERMA_0058).
(4) (2S,4S)-4-Hydroxy-2,3,4,5-tetrahydrodipicolinate => 2,3,4,5-Tetrahydrodipicolinate. 2,3,4,5-Tetrahydrodipicolinate + NAD+ + H2O <=> (2S,4S)-4-Hydroxy-2,3,4,5-tetrahydrodipicolinate + NADH + H+ (R04198, EC 1.17.1.8). Catalysed by 4-hydroxy-tetrahydrodipicolinate reductase: dapB (PERMA_0454). Alternatively: 2,3,4,5-Tetrahydrodipicolinate + NADP+ + H2O <=> (2S,4S)-4-Hydroxy-2,3,4,5-tetrahydrodipicolinate + NADPH + H+ (R04199, EC 1.17.1.8). Catalysed by 4-hydroxy-tetrahydrodipicolinate reductase: dapB.
(5) 2,3,4,5-Tetrahydrodipicolinate => N-Succinyl-2-L-amino-6-oxoheptanedioate. Succinyl-CoA + 2,3,4,5-Tetrahydrodipicolinate + H2O <=> CoA + N-Succinyl-2-L-amino-6-oxoheptanedioate (R04365, EC 2.3.1.117). Catalysed by 2,3,4,5-tetrahydropyridine-2,6-dicarboxylate N-succinyltransferase: PERMA_0117.
(6) N-Succinyl-2-L-amino-6-oxoheptanedioate <=> N-Succinyl-LL-2,6-diaminoheptanedioate. N-Succinyl-LL-2,6-diaminoheptanedioate + 2-Oxoglutarate <=> N-Succinyl-2-L-amino-6-oxoheptanedioate + L-Glutamate (R04475, EC 2.6.1.17). Catalysed by acetylornithine/N-succinyldiaminopimelate aminotransferase: PERMA_0177.
(7) N-Succinyl-LL-2,6-diaminoheptanedioate => LL-2,6-Diaminoheptanedioate. N-Succinyl-LL-2,6-diaminoheptanedioate + H2O <=> Succinate + LL-2,6-Diaminoheptanedioate (R02734, EC 3.5.1.18). Catalysed by succinyl-diaminopimelate desuccinylase: dapE (PERMA_0275).
(8) LL-2,6-Diaminoheptanedioate <=> meso-2,6-Diaminoheptanedioate (R02735, EC 5.1.1.7). Catalysed by diaminopimelate epimerase: dapF (PERMA_1018).
(9) meso-2,6-Diaminoheptanedioate => L-Lysine. meso-2,6-Diaminoheptanedioate <=> L-Lysine + CO2 (R00451, EC 4.1.1.20). Catalysed by diaminopimelate decarboxylase: PERMA_0884, lysA (PERMA_1389).

## Further reactions
2,3,4,5-Tetrahydrodipicolinate <=> LL-2,6-Diaminoheptanedioate. LL-2,6-Diaminoheptanedioate + 2-Oxoglutarate <=> 2,3,4,5-Tetrahydrodipicolinate + L-Glutamate + H2O (R07613, EC 2.6.1.83). Catalysed by LL-diaminopimelate aminotransferase: dapC (PERMA_0766).
meso-2,6-Diaminoheptanedioate => UDP-N-acetylmuramoyl-L-alanyl-gamma-D-glutamyl-meso-2,6-diaminopimelate. ATP + UDP-N-acetylmuramoyl-L-alanyl-D-glutamate + meso-2,6-Diaminoheptanedioate <=> ADP + Orthophosphate + UDP-N-acetylmuramoyl-L-alanyl-gamma-D-glutamyl-meso-2,6-diaminopimelate (R02788, EC 6.3.2.13). Catalysed by UDP-N-acetylmuramoyl-L-alanyl-D-glutamate--2,6-diaminopimelate ligase: PERMA_1882.
UDP-N-acetylmuramoyl-L-alanyl-gamma-D-glutamyl-meso-2,6-diaminopimelate => UDP-N-acetylmuramoyl-L-alanyl-D-glutamyl-6-carboxy-L-lysyl-D-alanyl-D-alanine. ATP + UDP-N-acetylmuramoyl-L-alanyl-gamma-D-glutamyl-meso-2,6-diaminopimelate + D-Alanyl-D-alanine <=> ADP + Orthophosphate + UDP-N-acetylmuramoyl-L-alanyl-D-glutamyl-6-carboxy-L-lysyl-D-alanyl-D-alanine (R04617, EC 6.3.2.10). Catalysed by UDP-N-acetylmuramoyl-tripeptide--D-alanyl-D-alanine ligase: PERMA_0469.
L-Homoserine <=> L-Aspartate 4-semialdehyde. L-Homoserine + NAD+ <=> L-Aspartate 4-semialdehyde + NADH + H+ (R01773, EC 1.1.1.3). Catalysed by homoserine dehydrogenase: PERMA_1054.
L-Homoserine <=> L-Aspartate 4-semialdehyde. L-Homoserine + NADP+ <=> L-Aspartate 4-semialdehyde + NADPH + H+ (R01775, EC 1.1.1.3). Catalysed by homoserine dehydrogenase: PERMA_1054.

## Compounds on the reference map, across all species
Acetyl-CoA; 2-Oxoglutarate; L-Lysine; L-Aspartate; L-Homoserine; 2-Oxoadipate; L-Aspartate 4-semialdehyde; N6-(L-1,3-Dicarboxypropyl)-L-lysine; LL-2,6-Diaminoheptanedioate; meso-2,6-Diaminoheptanedioate; L-2-Aminoadipate; (R)-2-Hydroxybutane-1,2,4-tricarboxylate; 4-Phospho-L-aspartate; L-2-Amino-6-oxoheptanedioate; 2,3,4,5-Tetrahydrodipicolinate; (Z)-But-1-ene-1,2,4-tricarboxylate; L-2-Aminoadipate 6-semialdehyde; N6-Acetyl-LL-2,6-diaminoheptanedioate; N-Succinyl-LL-2,6-diaminoheptanedioate; N-Succinyl-2-L-amino-6-oxoheptanedioate; UDP-N-acetylmuramoyl-L-alanyl-gamma-D-glutamyl-meso-2,6-diaminopimelate; UDP-N-acetylmuramoyl-L-alanyl-D-glutamyl-6-carboxy-L-lysyl-D-alanyl-D-alanine; alpha-Aminoadipoyl-S-acyl enzyme; N-Acetyl-L-2-amino-6-oxopimelate; L-2-Aminoadipate adenylate; Homoisocitrate; L-Pyrrolysine; LysW-gamma-L-alpha-aminoadipate; LysW-gamma-L-alpha-aminoadipyl 6-phosphate; LysW-gamma-L-alpha-aminoadipate 6-semialdehyde; LysW-gamma-L-lysine; (2S,4S)-4-Hydroxy-2,3,4,5-tetrahydrodipicolinate; (2R,3R)-3-Methylornithine; (2R,3R)-3-Methylornithinyl-N6-lysine; (2R,3R)-3-Methylglutamyl-5-semialdehyde-N6-lysine

Name of this pathway: Lysine biosynthesis - Persephonella marina
KEGG pathway pmx00300
Class: Metabolism > Amino acid metabolism

## Modules complete in this genome
Lysine biosynthesis, DAP aminotransferase pathway, aspartate => lysine (M00527)
Lysine biosynthesis, succinyl-DAP pathway, aspartate => lysine (M00016)

## Related pathways
Glycolysis / Gluconeogenesis; Citrate cycle (TCA cycle); Alanine, aspartate and glutamate metabolism; Glycine, serine and threonine metabolism; Lysine degradation; Peptidoglycan biosynthesis; Pyruvate metabolism
